Protein lipoylation via endogenous pathway in Tabrizicola piscis

Class: Protein modification. Proteins placed by automatic annotation (unreviewed entries).

Sub-pathway: protein N(6)-(lipoyl)lysine from octanoyl-[acyl-carrier-protein]
Step 1 of 2: lipoyl(octanoyl) transferase (EC 2.3.1.181). Genes: lipB (EI545_02445, A0A3S8U2L6)
  octanoyl-[ACP] + L-lysyl-[protein] = N(6)-octanoyl-L-lysyl-[protein] + holo-[ACP] + H(+) [RHEA:17665]
Step 2 of 2: lipoyl synthase (EC 2.8.1.8). Genes: lipA (EI545_01830, A0A3S8U258)
  [[Fe-S] cluster scaffold protein carrying a second [4Fe-4S](2+) cluster] + N(6)-octanoyl-L-lysyl-[protein] + 2 oxidized [2Fe-2S]-[ferredoxin] + 2 S-adenosyl-L-methionine + 4 H(+) = [[Fe-S] cluster scaffold protein] + N(6)-[(R)-dihydrolipoyl]-L-lysyl-[protein] + 4 Fe(3+) + 2 hydrogen sulfide + 2 5'-deoxyadenosine + 2 L-methionine + 2 reduced [2Fe-2S]-[ferredoxin] [RHEA:16585]
